One subsystem of EMBL GEMs Bacillus circulans NBRC 13626, a genome-scale metabolic model of Bacillus circulans NBRC 13626: 4 reactions and 3 genes.
The model file names no subsystems; reactions are grouped by the subsystem or pathway that their identifiers have in BiGG, VMH, KEGG or MetaCyc, so a group may be only a fragment of its pathway.

reaction | equation | compartment | EC | gene rule | PMID
4 amino 5 hydroxymethyl 2 methylpyrimidine synthetase | 5-amino-1-(5-phospho-D-ribosyl)imidazole + H2O -> 4-Amino-5-hydroxymethyl-2-methylpyrimidine + Glycolaldehyde + 0.5 O2 + Phosphate | cytosol | - | - | -
Uroporphyrinogen methyltransferase | 2 S-Adenosyl-L-methionine + Uroporphyrinogen III -> 2 S-Adenosyl-L-homocysteine + 2 H+ + Dihydrosirohydrochlorin | cytosol | 2.1.1.107 | cobA or cobA | -
Sirohydrochlorin dehydrogenase  NAD | NAD+ + Dihydrosirohydrochlorin -> H+ + NADH + Sirohydrochlorin | cytosol | 1.3.1.76 | WP_061801261.1 | -
Sirohydrochlorin ferrochetalase | Fe2+ + Sirohydrochlorin -> 2 H+ + Siroheme | cytosol | 4.99.1.4 | FOC77_RS02070 | -

Subsystem: Coenzymes and prosthetic groups